Organism: Vanilla planifolia
Source: MapMan bin assignment (PLAZA 5.0)

Genes assigned to this bin (1):
- HPP92_005288

MapMan bin: RNA processing > organelle machinery > RNA modification > C-to-U RNA editing > RNA editing co-factor (WTG1)
Identifier: 16.11.3.3.5
Parent bin: RNA processing > organelle machinery > RNA modification > C-to-U RNA editing
